(S)-allantoin degradation in Haplochromis burtoni

Class: Nitrogen metabolism. Proteins placed by automatic annotation (unreviewed entries).

Sub-pathway: allantoate from (S)-allantoin
Step 1 of 1: allantoinase (EC 3.5.2.5). Genes: ENSHBUG00000012412.1 (A0A3Q3CQZ8)
  (S)-allantoin + H2O = allantoate + H(+) [RHEA:17029]
